# orange1.1g040769m.g targets

Organism: Citrus sinensis
Source: PlantRegMap
Method: promoter scan with the factor's binding motif, no further support

Genes with the motif in their promoter (371):
orange1.1g047641m.g orange1.1g046240m.g orange1.1g046326m.g orange1.1g045506m.g orange1.1g017733m.g orange1.1g040586m.g orange1.1g025599m.g orange1.1g017748m.g orange1.1g035818m.g orange1.1g023602m.g orange1.1g023102m.g orange1.1g042663m.g orange1.1g048472m.g orange1.1g025225m.g orange1.1g024870m.g orange1.1g041731m.g orange1.1g006030m.g orange1.1g045484m.g orange1.1g026934m.g orange1.1g016173m.g orange1.1g042062m.g orange1.1g022343m.g orange1.1g027000m.g orange1.1g035536m.g orange1.1g047555m.g
orange1.1g029378m.g orange1.1g010647m.g orange1.1g043863m.g orange1.1g032011m.g orange1.1g027122m.g orange1.1g035254m.g orange1.1g001693m.g orange1.1g006294m.g orange1.1g029361m.g orange1.1g037841m.g orange1.1g012521m.g orange1.1g011148m.g orange1.1g010733m.g orange1.1g032282m.g orange1.1g045204m.g orange1.1g001897m.g orange1.1g007720m.g orange1.1g009485m.g orange1.1g043293m.g orange1.1g017184m.g orange1.1g002556m.g orange1.1g044987m.g orange1.1g038128m.g orange1.1g038474m.g orange1.1g021187m.g
orange1.1g037026m.g orange1.1g035566m.g orange1.1g020265m.g orange1.1g013402m.g orange1.1g043556m.g orange1.1g042525m.g orange1.1g019149m.g orange1.1g043118m.g orange1.1g013132m.g orange1.1g006834m.g orange1.1g000746m.g orange1.1g013957m.g orange1.1g026642m.g orange1.1g037024m.g orange1.1g028062m.g orange1.1g002109m.g orange1.1g000138m.g orange1.1g023598m.g orange1.1g047874m.g orange1.1g005279m.g orange1.1g034938m.g orange1.1g046093m.g orange1.1g033946m.g orange1.1g028572m.g orange1.1g000576m.g
orange1.1g048249m.g orange1.1g020180m.g orange1.1g048211m.g orange1.1g039347m.g orange1.1g036128m.g orange1.1g028434m.g orange1.1g034893m.g orange1.1g001114m.g orange1.1g028552m.g orange1.1g022205m.g orange1.1g044215m.g orange1.1g029029m.g orange1.1g047785m.g orange1.1g036506m.g orange1.1g038774m.g orange1.1g039623m.g orange1.1g018602m.g orange1.1g030000m.g orange1.1g003076m.g orange1.1g011965m.g orange1.1g034028m.g orange1.1g045718m.g orange1.1g019339m.g orange1.1g013267m.g orange1.1g040735m.g
orange1.1g012077m.g orange1.1g005586m.g orange1.1g048063m.g orange1.1g031833m.g orange1.1g048163m.g orange1.1g027281m.g orange1.1g025601m.g orange1.1g044195m.g orange1.1g018193m.g orange1.1g011430m.g orange1.1g031977m.g orange1.1g018449m.g orange1.1g026455m.g orange1.1g001521m.g orange1.1g033248m.g orange1.1g001344m.g orange1.1g048160m.g orange1.1g035741m.g orange1.1g015863m.g orange1.1g002027m.g orange1.1g011311m.g orange1.1g011666m.g orange1.1g033497m.g orange1.1g019237m.g orange1.1g035716m.g
orange1.1g012522m.g orange1.1g026494m.g orange1.1g001672m.g orange1.1g039433m.g orange1.1g040182m.g orange1.1g014897m.g orange1.1g021066m.g orange1.1g038485m.g orange1.1g048299m.g orange1.1g036419m.g orange1.1g019857m.g orange1.1g019780m.g orange1.1g042357m.g orange1.1g023618m.g orange1.1g041134m.g orange1.1g039189m.g orange1.1g044815m.g orange1.1g021771m.g orange1.1g023576m.g orange1.1g046652m.g orange1.1g001123m.g orange1.1g011195m.g orange1.1g043349m.g orange1.1g048069m.g orange1.1g035624m.g
orange1.1g002644m.g orange1.1g037183m.g orange1.1g033820m.g orange1.1g028788m.g orange1.1g015980m.g orange1.1g033507m.g orange1.1g008779m.g orange1.1g036424m.g orange1.1g035952m.g orange1.1g025413m.g orange1.1g027381m.g orange1.1g004827m.g orange1.1g045620m.g orange1.1g030881m.g orange1.1g004054m.g orange1.1g044131m.g orange1.1g020433m.g orange1.1g021279m.g orange1.1g019814m.g orange1.1g044582m.g orange1.1g027358m.g orange1.1g016751m.g orange1.1g006457m.g orange1.1g017983m.g orange1.1g035777m.g
orange1.1g039949m.g orange1.1g005868m.g orange1.1g023080m.g orange1.1g043576m.g orange1.1g048181m.g orange1.1g035554m.g orange1.1g011615m.g orange1.1g001807m.g orange1.1g017587m.g orange1.1g023898m.g orange1.1g042041m.g orange1.1g036550m.g orange1.1g046442m.g orange1.1g036707m.g orange1.1g004600m.g orange1.1g025630m.g orange1.1g043425m.g orange1.1g032635m.g orange1.1g026205m.g orange1.1g045569m.g orange1.1g024654m.g orange1.1g018799m.g orange1.1g042490m.g orange1.1g003013m.g orange1.1g007818m.g
orange1.1g003005m.g orange1.1g004726m.g orange1.1g036621m.g orange1.1g038781m.g orange1.1g003780m.g orange1.1g019682m.g orange1.1g009835m.g orange1.1g016527m.g orange1.1g038879m.g orange1.1g044966m.g orange1.1g008143m.g orange1.1g036393m.g orange1.1g033461m.g orange1.1g041536m.g orange1.1g018020m.g orange1.1g040713m.g orange1.1g005042m.g orange1.1g044927m.g orange1.1g015738m.g orange1.1g043653m.g orange1.1g011848m.g orange1.1g040159m.g orange1.1g044541m.g orange1.1g010693m.g orange1.1g000675m.g
orange1.1g010454m.g orange1.1g012924m.g orange1.1g013401m.g orange1.1g037256m.g orange1.1g046889m.g orange1.1g022334m.g orange1.1g005419m.g orange1.1g020150m.g orange1.1g009605m.g orange1.1g032323m.g orange1.1g025602m.g orange1.1g019795m.g orange1.1g043568m.g orange1.1g030453m.g orange1.1g032863m.g orange1.1g020134m.g orange1.1g019761m.g orange1.1g045165m.g orange1.1g024429m.g orange1.1g046002m.g orange1.1g014093m.g orange1.1g008379m.g orange1.1g017451m.g orange1.1g028546m.g orange1.1g007145m.g
orange1.1g037814m.g orange1.1g038637m.g orange1.1g042239m.g orange1.1g006942m.g orange1.1g040872m.g orange1.1g008819m.g orange1.1g002159m.g orange1.1g015429m.g orange1.1g007936m.g orange1.1g038954m.g orange1.1g012735m.g orange1.1g004637m.g orange1.1g047073m.g orange1.1g012371m.g orange1.1g014922m.g orange1.1g019948m.g orange1.1g036405m.g orange1.1g043996m.g orange1.1g043678m.g orange1.1g033950m.g orange1.1g036786m.g orange1.1g005796m.g orange1.1g031049m.g orange1.1g039753m.g orange1.1g040080m.g
orange1.1g032429m.g orange1.1g038098m.g orange1.1g048660m.g orange1.1g028150m.g orange1.1g048594m.g orange1.1g047220m.g orange1.1g041151m.g orange1.1g048057m.g orange1.1g039890m.g orange1.1g025798m.g orange1.1g028306m.g orange1.1g045513m.g orange1.1g036837m.g orange1.1g036373m.g orange1.1g026938m.g orange1.1g016109m.g orange1.1g015201m.g orange1.1g028924m.g orange1.1g013155m.g orange1.1g010727m.g orange1.1g044057m.g orange1.1g031659m.g orange1.1g022813m.g orange1.1g040837m.g orange1.1g040292m.g
orange1.1g018025m.g orange1.1g043490m.g orange1.1g041302m.g orange1.1g027393m.g orange1.1g005243m.g orange1.1g009356m.g orange1.1g018429m.g orange1.1g030646m.g orange1.1g017612m.g orange1.1g031786m.g orange1.1g000802m.g orange1.1g008424m.g orange1.1g043588m.g orange1.1g042219m.g orange1.1g039124m.g orange1.1g045720m.g orange1.1g020295m.g orange1.1g022120m.g orange1.1g018282m.g orange1.1g045020m.g orange1.1g010724m.g orange1.1g033398m.g orange1.1g004993m.g orange1.1g048307m.g orange1.1g044357m.g
orange1.1g032725m.g orange1.1g038251m.g orange1.1g002187m.g orange1.1g006672m.g orange1.1g014927m.g orange1.1g014075m.g orange1.1g018817m.g orange1.1g040318m.g orange1.1g019853m.g orange1.1g008223m.g orange1.1g005878m.g orange1.1g032180m.g orange1.1g006301m.g orange1.1g047049m.g orange1.1g024670m.g orange1.1g009594m.g orange1.1g037340m.g orange1.1g014942m.g orange1.1g034876m.g orange1.1g046903m.g orange1.1g035973m.g orange1.1g009595m.g orange1.1g048040m.g orange1.1g024527m.g orange1.1g047287m.g
orange1.1g045795m.g orange1.1g009175m.g orange1.1g040336m.g orange1.1g016704m.g orange1.1g037761m.g orange1.1g042560m.g orange1.1g046176m.g orange1.1g039991m.g orange1.1g041465m.g orange1.1g032080m.g orange1.1g041883m.g orange1.1g038889m.g orange1.1g039554m.g orange1.1g032108m.g orange1.1g041371m.g orange1.1g037377m.g orange1.1g041383m.g orange1.1g037627m.g orange1.1g042506m.g orange1.1g038025m.g orange1.1g022512m.g
